One subsystem of EMBL GEMs Tepidibacter formicigenes DSM 15518, a genome-scale metabolic model of Tepidibacter formicigenes DSM 15518: 3 reactions and 3 genes.
The model file names no subsystems; reactions are grouped by the subsystem or pathway that their identifiers have in BiGG, VMH, KEGG or MetaCyc, so a group may be only a fragment of its pathway.

- ATP + Deoxycytidine → ADP + DCMP + H+ in the cytosol. Deoxycytidine kinase (EC 2.7.1.145, 2.7.1.213, 2.7.1.74), encoded by WP_072888984.1.
- ATP + Deoxyinosine → ADP + DIMP in the cytosol. Deoxyinosine kinase, encoded by WP_072888987.1.
- ATP + 2-(Formamido)-N1-(5-phospho-D-ribosyl)acetamidine → ADP + 5-amino-1-(5-phospho-D-ribosyl)imidazole + H+ + Phosphate in the cytosol. Phosphoribosylaminoimidazole synthetase (EC 6.3.3.1), encoded by WP_072888314.1.

Subsystem: Nucleotides and nucleic acids